Organism: Glutamicibacter mishrai. Proteins placed by automatic annotation (unreviewed entries).

Sub-pathway: D-glyceraldehyde 3-phosphate and beta-D-fructose 6-phosphate from D-ribose 5-phosphate and D-xylulose 5-phosphate (non-oxidative stage)
Step 2 of 3: transaldolase (EC 2.2.1.2). Genes: tal (D3791_00860, A0A6H0SHH7)
  D-sedoheptulose 7-phosphate + D-glyceraldehyde 3-phosphate = D-erythrose 4-phosphate + beta-D-fructose 6-phosphate [RHEA:17053]

Sub-pathway: D-ribulose 5-phosphate from D-glucose 6-phosphate (oxidative stage)
Step 1 of 3: glucose-6-phosphate dehydrogenase (NADP(+)) (EC 1.1.1.49); glucose-6-phosphate dehydrogenase [NAD(P)(+)] (EC 1.1.1.363). Genes: zwf (D3791_00870, A0A6H0SIH3)
  D-glucose 6-phosphate + NADP(+) = 6-phospho-D-glucono-1,5-lactone + NADPH + H(+) [RHEA:15841]
Step 2 of 3: 6-phosphogluconolactonase (EC 3.1.1.31). Genes: pgl (D3791_00880, A0A6H0SH83)
  6-phospho-D-glucono-1,5-lactone + H2O = 6-phospho-D-gluconate + H(+) [RHEA:12556]
Step 3 of 3: phosphogluconate dehydrogenase (NADP(+)-dependent, decarboxylating) (EC 1.1.1.44). Genes: gndA (D3791_15760, A0A6H0SLW4)
  6-phospho-D-gluconate + NADP(+) = D-ribulose 5-phosphate + CO2 + NADPH [RHEA:10116]

Pathway: pentose phosphate pathway (carbohydrate degradation) in Glutamicibacter mishrai.
